EMBL GEMs Limnohabitans planktonicus II D5: Tyrosine metabolism
Organism: Limnohabitans planktonicus II D5
6 reactions and 8 genes.
The model file names no subsystems; reactions are grouped by the subsystem or pathway that their identifiers have in BiGG, VMH, KEGG or MetaCyc, so a group may be only a fragment of its pathway.

1. 4 Hydroxyphenylpyruvateoxygen oxidoreductase (34HPPOR), EC 1.13.11.27
   3-(4-Hydroxyphenyl)pyruvate + O2 => CO2 + Homogentisate  (cytosol)
   Genes: WP_053173616.1

2. Homogentisateoxygen 1 2 oxidoreductase  decyclizing (HGNTOR), EC 1.13.11.5
   O2 + Homogentisate => H+ + 4 Maleylacetoacetate  (cytosol)

3. Maleylacetoacetate isomerase (MACACI), EC 5.2.1.2
   4 Maleylacetoacetate => 4 Fumarylacetoacetate  (cytosol)
   Genes: WP_053173578.1 or WP_053174290.1

4. Fumarylacetoacetase (FUMAC), EC 3.7.1.2
   H2O + 4 Fumarylacetoacetate => Acetoacetate + Fumarate + H+  (cytosol)
   Genes: WP_053172672.1

5. 2-hydroxyhepta-2,4-diene-1,7-dioate isomerase (HHDDI)
   2-Hydroxyhepta-2-4-dienedioate <=> 2-Oxohept-3-ene-1,7-dioate  (cytosol)
   Genes: WP_053168683.1 or WP_053169689.1 or WP_053172715.1

6. 2-oxo-hept-3-ene-1,7-dioate hydratase (OHEDH), EC 4.2.1.-
   H2O + 2-Oxohept-3-ene-1,7-dioate => 2,4-Dihydroxyhept-2-enedioate  (cytosol)
   Genes: WP_053172705.1